Organism: Mycolicibacterium psychrotolerans. Proteins placed by automatic annotation (unreviewed entries).

Member: 3-hydroxyacyl-CoA dehydrogenase (EC 1.1.1.35). Genes: MPSYJ_18030 (A0A7I7M970)
  a (3S)-3-hydroxyacyl-CoA + NAD(+) = a 3-oxoacyl-CoA + NADH + H(+) [RHEA:22432]
Other members. Genes: MPSYJ_12700 (A0A7I7M8X2)

Pathway: fatty acid beta-oxidation (lipid metabolism) in Mycolicibacterium psychrotolerans.
